# Cationic antimicrobial peptide (CAMP) resistance - Pelodictyon phaeoclathratiforme
KEGG pathway pph01503
Organism: Pelodictyon phaeoclathratiforme (Prokaryotes > Bacteria > Chlorobiota > Pelodictyon)
Derived from the reference map by orthology, which does not show that the pathway is active here.
Class: Human Diseases > Drug resistance: antimicrobial

Cationic antimicrobial peptides (CAMPs) play an important role in host defense against microbial infection and are key components of the innate immune response. These are found among all classes of life ranging from prokaryotes to humans. In addition to the natural peptides, thousands of synthetic variants have been produced. CAMPs weaken the integrity of the bacterial inner and outer membranes and subsequently kill bacterial cells. On the other hand, bacteria have developed a number of mechanisms against CAMPs. These resistance mechanisms include decreased affinity to CAMPs by substitution of anionic cell surface constituents with cationic molecules; biosynthesis and crosslinking of cell envelope components; external trapping mechanisms that bind or neutralize the CAMPs by direct secretion of proteins, or the release of CAMPs binding molecules from the host cell surface; membrane efflux pumps; and production of peptidases.

## Interactions and regulation (reference wiring, genes placed by orthology)
  Ppha_0123 [acrA]/Ppha_1117 [acrA]/Ppha_1676 [acrA] binds Ppha_0122 [acrB] group (Ppha_0122 [acrB], Ppha_1118 [acrB], Ppha_1675 [acrB], Ppha_2722 [acrB]).
  The complex of Ppha_0123 [acrA]/Ppha_1117 [acrA]/Ppha_1676 [acrA] + Ppha_0122 [acrB] group binds Ppha_0066 [tolC] group (Ppha_0066 [tolC], Ppha_0768 [tolC], Ppha_1633 [tolC], Ppha_1884 [tolC], Ppha_2724 [tolC]).
  Ppha_0334 [lpxA] activates KDO2-lipid A.

## Genes
  Ppha_2841: N-acetylmuramoyl-L-alanine amidase [K01448; EC 3.5.1.28]
  Ppha_1782: protease Do [K04771; EC 3.4.21.107]
  Ppha_0123: efflux transporter, RND family, MFP subunit [K03585]
  Ppha_1117: efflux transporter, RND family, MFP subunit [K03585]
  Ppha_1676: efflux transporter, RND family, MFP subunit [K03585]
  Ppha_0122: transporter, hydrophobe/amphiphile efflux-1 (HAE1) family [K18138]
  Ppha_1118: acriflavin resistance protein [K18138]
  Ppha_1675: acriflavin resistance protein [K18138]
  Ppha_2722: acriflavin resistance protein [K18138]
  Ppha_0066: outer membrane efflux protein [K12340]
  Ppha_0768: outer membrane efflux protein [K12340]
  Ppha_1633: outer membrane efflux protein [K12340]
  Ppha_1884: outer membrane efflux protein [K12340]
  Ppha_2724: outer membrane efflux protein [K12340]
  Ppha_0334: acyl-(acyl-carrier-protein)--UDP-N-acetylglucosamine O-acyltransferase [K00677; EC 2.3.1.129]
